MapMan bin: RNA processing > messenger ribonucleoparticle (mRNP) export > TREX/THO mRNP trafficking complex > THO subcomplex > component THOC2/Tho2
Species: Lupinus albus
Database: MapMan bin assignment (PLAZA 5.0)
Identifier: 16.10.1.1.2
Parent bin: RNA processing > messenger ribonucleoparticle (mRNP) export > TREX/THO mRNP trafficking complex > THO subcomplex

Genes assigned to this bin (4):
- Lalb_Chr18g0050041
- Lalb_Chr05g0222051
- Lalb_Chr16g0387401
- Lalb_Chr18g0049821
